Gut microbiome atlas model msp_0690: Chloroalkane and chloroalkene degradation
Organism: unclassified Faecalibacterium (metagenomic species pangenome msp_0690)
5 reactions.
The model file names no subsystems; reactions are grouped by the subsystem or pathway that their identifiers have in BiGG, VMH, KEGG or MetaCyc, so a group may be only a fragment of its pathway.

1. 1,2-Dichloroethane halidohydrolase (rxn03596), EC 3.8.1.5
   H2O + Dutch liquid ⇌ H+ + Cl- + 2-Chloroethanol  (cytosol)

2. trans-1,3-Dichloropropene chlorohydrolase (rxn03668), EC 3.8.1.5
   H2O + trans-1,3-Dichloropropene ⇌ H+ + Cl- + trans-3-Chloro-2-propene-1-ol  (cytosol)

3. cis-1,3-Dichloropropene chlorohydrolase (rxn03669), EC 3.8.1.5
   H2O + cis-1,3-Dichloropropene ⇌ H+ + Cl- + cis-3-Chloro-2-propene-1-ol  (cytosol)

4. cis-3-Chloro-2-propene-1-ol:NAD+ oxidoreductase (rxn14089), EC 1.1.1.1
   NAD + cis-3-Chloro-2-propene-1-ol ⇌ NADH + H+ + cis-3-Chloroallyl aldehyde  (cytosol)

5. trans-3-Chloro-2-propene-1-ol:NAD+ oxidoreductase (rxn14054), EC 1.1.1.1
   NAD + trans-3-Chloro-2-propene-1-ol ⇌ NADH + H+ + 3-Chloroallyl aldehyde  (cytosol)